# Ribosome biogenesis in eukaryotes - Trichophyton benhamiae
KEGG pathway abe03008
Organism: Trichophyton benhamiae (Eukaryotes > Fungi > Ascomycetes > Eurotiomycetes)
Derived from the reference map by orthology, which does not show that the pathway is active here.
Class: Genetic Information Processing > Translation

[Genes]
ARB_00475: hypothetical protein [K03115]
ARB_02674: hypothetical protein [K03115]
ARB_06432: hypothetical protein [K03097; EC 2.7.11.1]
ARB_02561: pre-rRNA processing protein Utp22 [K14544]
ARB_04669: ribosomal small subunit assembly protein, putative [K14545]
ARB_02252: small nucleolar ribonucleoprotein complex component (Utp5), putative [K14546]
ARB_06218: hypothetical protein [K14548]
ARB_02491: hypothetical protein [K14549]
ARB_07554: hypothetical protein [K14550]
ARB_02533: WD repeat protein [K14552]
ARB_05064: hypothetical protein [K14553]
ARB_06044: hypothetical protein [K14554]
ARB_01054: hypothetical protein [K14555]
ARB_00192: hypothetical protein [K14556]
ARB_01196: hypothetical protein [K14557]
ARB_06884: hypothetical protein [K14558]
ARB_07667: U3 small nucleolar ribonucleoprotein protein Mpp10 [K14559]
ARB_05250: hypothetical protein [K14560]
ARB_06690: hypothetical protein [K14561]
ARB_01816: hypothetical protein [K14563; EC 2.1.1.-]
ARB_01177: hypothetical protein [K14564]
ARB_02055: hypothetical protein [K14565]
ARB_02998: hypothetical protein [K12845]
ARB_00871: hypothetical protein [K11131; EC 5.4.99.-]
ARB_01757: hypothetical protein [K11129]
ARB_03469: hypothetical protein [K11128]
ARB_01446: small nucleolar ribonucleoprotein complex subunit Utp14, putative [K14567]
ARB_06915: nucleolar RNAse III, putative [K03685; EC 3.1.26.3]
ARB_07234: hypothetical protein [K14568; EC 2.1.1.260]
ARB_03840: hypothetical protein [K14569]
ARB_04521: hypothetical protein [K14521; EC 2.3.1.-]
ARB_06510: hypothetical protein [K11108]
ARB_01997: hypothetical protein [K01164; EC 3.1.26.5]
ARB_04904: hypothetical protein [K14522; EC 3.1.26.5]
ARB_03023: hypothetical protein [K03538; EC 3.1.26.5]
ARB_02744: hypothetical protein [K03537; EC 3.1.26.5]
ARB_03426: hypothetical protein [K14526; EC 3.1.26.5]
ARB_06425: hypothetical protein [K03539; EC 3.1.26.5]
ARB_04276: hypothetical protein [K14532]
ARB_00437: hypothetical protein [K14530; EC 3.1.26.5]
ARB_02385: hypothetical protein [K14570; EC 3.1.-.-]
ARB_01781: RNA exonuclease Rex3, putative [K14570; EC 3.1.-.-]
ARB_05516: hypothetical protein [K13288; EC 3.1.-.-]
ARB_06879: hypothetical protein [K12618; EC 3.1.13.-]
ARB_05228: hypothetical protein [K12619; EC 3.1.13.-]
ARB_01324: hypothetical protein [K06943]
ARB_00339: hypothetical protein [K14537]
ARB_00340: hypothetical protein [K14537]
ARB_03172: hypothetical protein [K14538]
ARB_08008: hypothetical protein [K14571]
ARB_00586: hypothetical protein [K14572]
ARB_02679: hypothetical protein [K14573]
ARB_06984: hypothetical protein [K11883]
ARB_03449: hypothetical protein [K14758; EC 2.7.11.1]
ARB_07546: RAN small monomeric GTPase (Ran), putative [K07936]
ARB_02599: hypothetical protein [K14290]
ARB_03266: hypothetical protein [K07562]
ARB_04614: hypothetical protein [K14284]
ARB_06774: hypothetical protein [K03264]
ARB_01492: hypothetical protein [K14574]
ARB_03350: hypothetical protein [K14536; EC 3.6.5.-]
ARB_07138: hypothetical protein [K14539; EC 3.6.1.-]
ARB_06029: hypothetical protein [K14575]
ARB_00884: hypothetical protein [K18532; EC 2.7.4.3]
ARB_04724: hypothetical protein [K07178; EC 2.7.11.1]
ARB_04353: hypothetical protein [K07179; EC 2.7.11.1]
